Pathway: Citrate cycle (TCA cycle) - Cupriavidus basilensis
KEGG pathway cbw00020
Organism: Cupriavidus basilensis (Prokaryotes > Bacteria > Betaproteobacteria > Cupriavidus)
Genes are placed on KEGG's reference pathway by orthology. The organism may not use every step.
Class: Metabolism > Carbohydrate metabolism

[Citrate cycle (TCA cycle, Krebs cycle) (module M00009, complete in this genome)]
1. Acetyl-CoA + Oxaloacetate <=> Citrate. Citrate + CoA <=> Acetyl-CoA + H2O + Oxaloacetate (R00351, EC 2.3.3.1, 2.3.3.5). Catalysed by citrate synthase: RR42_m1876, RR42_m2114, RR42_m2930, RR42_s3234; 2-methylcitrate synthase: RR42_m2272, RR42_m2939.
2. Citrate <=> Isocitrate. Citrate <=> cis-Aconitate + H2O (R01325, EC 4.2.1.3). Catalysed by aconitate hydratase 2 / 2-methylisocitrate dehydratase: RR42_s0560; aconitate hydratase A / 2-methylisocitrate dehydratase: RR42_m2942. Then: Isocitrate <=> cis-Aconitate + H2O (R01900, EC 4.2.1.3). Catalysed by aconitate hydratase 2 / 2-methylisocitrate dehydratase: RR42_s0560; aconitate hydratase A / 2-methylisocitrate dehydratase: RR42_m2942. Alternatively: Citrate <=> Isocitrate (R01324, EC 4.2.1.3). Catalysed by aconitate hydratase 2 / 2-methylisocitrate dehydratase: RR42_s0560; aconitate hydratase A / 2-methylisocitrate dehydratase: RR42_m2942.
3. Isocitrate => 2-Oxoglutarate. Isocitrate + NADP+ <=> Oxalosuccinate + NADPH + H+ (R01899, EC 1.1.1.42). Catalysed by isocitrate dehydrogenase: RR42_m3486, RR42_s1673. Then: Oxalosuccinate <=> 2-Oxoglutarate + CO2 (R00268, EC 1.1.1.42). Catalysed by isocitrate dehydrogenase: RR42_m3486, RR42_s1673. Alternatively: Isocitrate + NADP+ <=> 2-Oxoglutarate + CO2 + NADPH + H+ (R00267, EC 1.1.1.42). Catalysed by isocitrate dehydrogenase: RR42_m3486, RR42_s1673. Alternatively: Isocitrate + NAD+ <=> 2-Oxoglutarate + CO2 + NADH + H+ (R00709, EC 1.1.1.41). Catalysed by isocitrate dehydrogenase (NAD+): RR42_s0446, RR42_s1828.
4. 2-Oxoglutarate + Enzyme N6-(lipoyl)lysine => [Dihydrolipoyllysine-residue succinyltransferase] S-succinyldihydrolipoyllysine. 2-Oxoglutarate + Thiamin diphosphate <=> 3-Carboxy-1-hydroxypropyl-ThPP + CO2 (R00621, EC 1.2.4.2). Catalysed by 2-oxoglutarate dehydrogenase E1 component: RR42_m2621. Then: 3-Carboxy-1-hydroxypropyl-ThPP + Enzyme N6-(lipoyl)lysine <=> [Dihydrolipoyllysine-residue succinyltransferase] S-succinyldihydrolipoyllysine + Thiamin diphosphate (R03316, EC 1.2.4.2). Catalysed by 2-oxoglutarate dehydrogenase E1 component: RR42_m2621. Alternatively: 2-Oxoglutarate + Enzyme N6-(lipoyl)lysine <=> [Dihydrolipoyllysine-residue succinyltransferase] S-succinyldihydrolipoyllysine + CO2 (R01700, EC 1.2.4.2). Catalysed by 2-oxoglutarate dehydrogenase E1 component: RR42_m2621.
5. [Dihydrolipoyllysine-residue succinyltransferase] S-succinyldihydrolipoyllysine <=> Succinyl-CoA + Enzyme N6-(dihydrolipoyl)lysine. Succinyl-CoA + Enzyme N6-(dihydrolipoyl)lysine <=> CoA + [Dihydrolipoyllysine-residue succinyltransferase] S-succinyldihydrolipoyllysine (R02570, EC 2.3.1.61). Catalysed by 2-oxoglutarate dehydrogenase E2 component (dihydrolipoamide succinyltransferase): RR42_m2620.
6. Enzyme N6-(dihydrolipoyl)lysine <=> Enzyme N6-(lipoyl)lysine. Enzyme N6-(dihydrolipoyl)lysine + NAD+ <=> Enzyme N6-(lipoyl)lysine + NADH + H+ (R07618, EC 1.8.1.4). Catalysed by dihydrolipoyl dehydrogenase: RR42_m1492, RR42_m2619, RR42_s0197, RR42_s1092, RR42_s2849.
7. Succinyl-CoA <=> Succinate. ATP + Succinate + CoA <=> ADP + Orthophosphate + Succinyl-CoA (R00405, EC 6.2.1.5). Catalysed by succinyl-CoA synthetase alpha subunit: RR42_m0638, RR42_s2211; succinyl-CoA synthetase beta subunit: RR42_m0637, RR42_s2210. Alternatively: Succinyl-CoA + Acetate <=> Acetyl-CoA + Succinate (R10343, EC 2.8.3.18). Catalysed by succinyl-CoA:acetate CoA-transferase: RR42_m1470.
8. Succinate <=> Fumarate. Quinone + Succinate <=> Hydroquinone + Fumarate (R02164, EC 1.3.5.1). Catalysed by succinate dehydrogenase flavoprotein subunit: RR42_m2933; succinate dehydrogenase iron-sulfur subunit: RR42_m2932; succinate dehydrogenase cytochrome b subunit: RR42_m2935; succinate dehydrogenase membrane anchor subunit: RR42_m2934; succinate dehydrogenase flavoprotein subunit: RR42_m0448; succinate dehydrogenase iron-sulfur subunit: RR42_m0454; succinate dehydrogenase subunit C: RR42_m0453; succinate dehydrogenase subunit D: RR42_m0452.
9. Fumarate <=> (S)-Malate. (S)-Malate <=> Fumarate + H2O (R01082, EC 4.2.1.2). Catalysed by fumarate hydratase, class I: RR42_m2823, RR42_s1447; fumarate hydratase subunit alpha: RR42_m0450; fumarate hydratase, class II: RR42_s2574, RR42_s3462.
10. (S)-Malate <=> Oxaloacetate. (S)-Malate + NAD+ <=> Oxaloacetate + NADH + H+ (R00342, EC 1.1.1.37). Catalysed by malate dehydrogenase: RR42_m2937.

[Pyruvate oxidation, pyruvate => acetyl-CoA (module M00307, complete in this genome)]
1. Pyruvate + Thiamin diphosphate => 2-(alpha-Hydroxyethyl)thiamine diphosphate. Pyruvate + Thiamin diphosphate <=> 2-(alpha-Hydroxyethyl)thiamine diphosphate + CO2 (R00014, EC 1.2.4.1). Catalysed by pyruvate dehydrogenase E1 component subunit alpha: RR42_m2147; pyruvate dehydrogenase E1 component subunit beta: RR42_m2148; pyruvate dehydrogenase E1 component: RR42_m1489, RR42_s0741, RR42_s1094, RR42_s2550, RR42_s2812.
2. 2-(alpha-Hydroxyethyl)thiamine diphosphate + Enzyme N6-(lipoyl)lysine <=> [Dihydrolipoyllysine-residue acetyltransferase] S-acetyldihydrolipoyllysine + Thiamin diphosphate (R03270, EC 1.2.4.1). Catalysed by pyruvate dehydrogenase E1 component subunit alpha: RR42_m2147; pyruvate dehydrogenase E1 component subunit beta: RR42_m2148; pyruvate dehydrogenase E1 component: RR42_m1489, RR42_s0741, RR42_s1094, RR42_s2550, RR42_s2812.
3. [Dihydrolipoyllysine-residue acetyltransferase] S-acetyldihydrolipoyllysine <=> Acetyl-CoA + Enzyme N6-(dihydrolipoyl)lysine. Acetyl-CoA + Enzyme N6-(dihydrolipoyl)lysine <=> CoA + [Dihydrolipoyllysine-residue acetyltransferase] S-acetyldihydrolipoyllysine (R02569, EC 2.3.1.12). Catalysed by pyruvate dehydrogenase E2 component (dihydrolipoyllysine-residue acetyltransferase): RR42_m1490, RR42_m2149, RR42_s0190, RR42_s0198, RR42_s1093.
  Alternative to steps 1-3: Pyruvate => Acetyl-CoA. Pyruvate + CoA + NAD+ <=> Acetyl-CoA + CO2 + NADH + H+ (R00209, EC 1.2.1.104). Catalysed by pyruvate dehydrogenase E1 component subunit alpha: RR42_m2147; pyruvate dehydrogenase E1 component subunit beta: RR42_m2148; pyruvate dehydrogenase E1 component: RR42_m1489, RR42_s0741, RR42_s1094, RR42_s2550, RR42_s2812; dihydrolipoyl dehydrogenase: RR42_m1492, RR42_m2619, RR42_s0197, RR42_s1092, RR42_s2849; pyruvate dehydrogenase E2 component (dihydrolipoyllysine-residue acetyltransferase): RR42_m1490, RR42_m2149, RR42_s0190, RR42_s0198, RR42_s1093.
4. Enzyme N6-(dihydrolipoyl)lysine <=> Enzyme N6-(lipoyl)lysine. Reaction R07618 (RR42_m1492, RR42_m2619, RR42_s0197, RR42_s1092, RR42_s2849), as in step 6 of module M00009.

[Further reactions]
  Oxaloacetate => Phosphoenolpyruvate. GTP + Oxaloacetate <=> GDP + Phosphoenolpyruvate + CO2 (R00431, EC 4.1.1.32). Catalysed by phosphoenolpyruvate carboxykinase (GTP): RR42_m4184.
  Oxaloacetate => Phosphoenolpyruvate. ITP + Oxaloacetate <=> IDP + Phosphoenolpyruvate + CO2 (R00726, EC 4.1.1.32). Catalysed by phosphoenolpyruvate carboxykinase (GTP): RR42_m4184.
  Pyruvate => Oxaloacetate. ATP + Pyruvate + HCO3- <=> ADP + Orthophosphate + Oxaloacetate (R00344, EC 6.4.1.1). Catalysed by pyruvate carboxylase: RR42_s0887, RR42_s0997.

[Modules complete in this genome]
  Citrate cycle, first carbon oxidation, oxaloacetate => 2-oxoglutarate (M00010)
  Citrate cycle, second carbon oxidation, 2-oxoglutarate => oxaloacetate (M00011)
  Gluconeogenesis, oxaloacetate => fructose-6P (M00003)
  Citrate cycle (TCA cycle, Krebs cycle) (M00009)
  Pyruvate oxidation, pyruvate => acetyl-CoA (M00307)
  Methylcitrate cycle (M00982)
